Pathway: Valine, leucine and isoleucine biosynthesis - Fictibacillus phosphorivorans
KEGG pathway fpn00290
Organism: Fictibacillus phosphorivorans (Prokaryotes > Bacteria > Bacilli > Fictibacillus)
Projected from a reference pathway through KEGG orthologs, so not all of it need apply to this organism.
Class: Metabolism > Amino acid metabolism

## Valine/isoleucine biosynthesis, pyruvate => valine / 2-oxobutanoate => isoleucine (module M00019, complete in this genome)
1. Pyruvate => (S)-2-Acetolactate. (S)-2-Acetolactate + CO2 <=> 2 Pyruvate (R00226, EC 2.2.1.6). Catalysed by acetolactate synthase I/II/III large subunit: ABE65_011800, ABE65_015160; acetolactate synthase I/III small subunit: ABE65_015155.
2. (S)-2-Acetolactate <=> 3-Hydroxy-3-methyl-2-oxobutanoic acid (R05071, EC 1.1.1.86). Catalysed by ketol-acid reductoisomerase: ABE65_015150.
3. 3-Hydroxy-3-methyl-2-oxobutanoic acid <=> (R)-2,3-Dihydroxy-3-methylbutanoate. (R)-2,3-Dihydroxy-3-methylbutanoate + NADP+ <=> 3-Hydroxy-3-methyl-2-oxobutanoic acid + NADPH + H+ (R04440, EC 1.1.1.86). Catalysed by ketol-acid reductoisomerase: ABE65_015150.
* Alternative to steps 2-3: (S)-2-Acetolactate => (R)-2,3-Dihydroxy-3-methylbutanoate. (R)-2,3-Dihydroxy-3-methylbutanoate + NADP+ <=> (S)-2-Acetolactate + NADPH + H+ (R04439, EC 1.1.1.86). Catalysed by ketol-acid reductoisomerase: ABE65_015150.
4. (R)-2,3-Dihydroxy-3-methylbutanoate => 3-Methyl-2-oxobutanoic acid. (R)-2,3-Dihydroxy-3-methylbutanoate <=> 3-Methyl-2-oxobutanoic acid + H2O (R04441, EC 4.2.1.9). Catalysed by dihydroxy-acid dehydratase: ABE65_015165.
5. 3-Methyl-2-oxobutanoic acid => L-Valine. L-Valine + 2-Oxoglutarate <=> 3-Methyl-2-oxobutanoic acid + L-Glutamate (R01214, EC 2.6.1.42). Catalysed by branched-chain amino acid aminotransferase: ABE65_015170.
6. New starting compound: 2-Oxobutanoate => (S)-2-Aceto-2-hydroxybutanoate. Pyruvate + 2-Oxobutanoate <=> (S)-2-Aceto-2-hydroxybutanoate + CO2 (R08648, EC 2.2.1.6). Catalysed by acetolactate synthase I/II/III large subunit: ABE65_011800, ABE65_015160; acetolactate synthase I/III small subunit: ABE65_015155.
7. (S)-2-Aceto-2-hydroxybutanoate <=> (R)-3-Hydroxy-3-methyl-2-oxopentanoate (R05069, EC 1.1.1.86). Catalysed by ketol-acid reductoisomerase: ABE65_015150.
8. (R)-3-Hydroxy-3-methyl-2-oxopentanoate <=> (R)-2,3-Dihydroxy-3-methylpentanoate. (R)-2,3-Dihydroxy-3-methylpentanoate + NADP+ <=> (R)-3-Hydroxy-3-methyl-2-oxopentanoate + NADPH + H+ (R05068, EC 1.1.1.86). Catalysed by ketol-acid reductoisomerase: ABE65_015150.
9. (R)-2,3-Dihydroxy-3-methylpentanoate => (S)-3-Methyl-2-oxopentanoic acid. (R)-2,3-Dihydroxy-3-methylpentanoate <=> (S)-3-Methyl-2-oxopentanoic acid + H2O (R05070, EC 4.2.1.9). Catalysed by dihydroxy-acid dehydratase: ABE65_015165.
10. (S)-3-Methyl-2-oxopentanoic acid => L-Isoleucine. L-Isoleucine + 2-Oxoglutarate <=> (S)-3-Methyl-2-oxopentanoic acid + L-Glutamate (R02199, EC 2.6.1.42). Catalysed by branched-chain amino acid aminotransferase: ABE65_015170.

## Leucine biosynthesis, 2-oxoisovalerate => 2-oxoisocaproate (module M00432, complete in this genome)
1. 3-Methyl-2-oxobutanoic acid + Acetyl-CoA => alpha-Isopropylmalate. alpha-Isopropylmalate + CoA <=> Acetyl-CoA + 3-Methyl-2-oxobutanoic acid + H2O (R01213, EC 2.3.3.13). Catalysed by 2-isopropylmalate synthase: ABE65_015145.
2. alpha-Isopropylmalate <=> (2R,3S)-3-Isopropylmalate. alpha-Isopropylmalate <=> 2-Isopropylmaleate + H2O (R03968, EC 4.2.1.33). Catalysed by 3-isopropylmalate/(R)-2-methylmalate dehydratase large subunit: ABE65_015135; 3-isopropylmalate/(R)-2-methylmalate dehydratase small subunit: ABE65_015130. Then: (2R,3S)-3-Isopropylmalate <=> 2-Isopropylmaleate + H2O (R04001, EC 4.2.1.33). Catalysed by 3-isopropylmalate/(R)-2-methylmalate dehydratase large subunit: ABE65_015135; 3-isopropylmalate/(R)-2-methylmalate dehydratase small subunit: ABE65_015130.
3. (2R,3S)-3-Isopropylmalate => 4-Methyl-2-oxopentanoate. (2R,3S)-3-Isopropylmalate + NAD+ <=> (2S)-2-Isopropyl-3-oxosuccinate + NADH + H+ (R04426, EC 1.1.1.85). Catalysed by 3-isopropylmalate dehydrogenase: ABE65_015140. Then: 4-Methyl-2-oxopentanoate + CO2 <=> (2S)-2-Isopropyl-3-oxosuccinate (R01652). Non-enzymatic.

## Isoleucine biosynthesis, pyruvate => 2-oxobutanoate (module M00535, partly present)
1. Pyruvate => (R)-2-Methylmalate. Reaction R07399. No gene is listed for this step.
2. (R)-2-Methylmalate => 2-Methylmaleate. (R)-2-Methylmalate <=> 2-Methylmaleate + H2O (R03896, EC 4.2.1.35). Catalysed by 3-isopropylmalate/(R)-2-methylmalate dehydratase large subunit: ABE65_015135; 3-isopropylmalate/(R)-2-methylmalate dehydratase small subunit: ABE65_015130.
3. 2-Methylmaleate => D-erythro-3-Methylmalate. 2-Methylmaleate + H2O <=> D-erythro-3-Methylmalate (R03898, EC 4.2.1.35). Catalysed by 3-isopropylmalate/(R)-2-methylmalate dehydratase large subunit: ABE65_015135; 3-isopropylmalate/(R)-2-methylmalate dehydratase small subunit: ABE65_015130.
4. D-erythro-3-Methylmalate => 2-Oxobutanoate. 2-Oxobutanoate + CO2 + NADH + H+ <=> D-erythro-3-Methylmalate + NAD+ (R00994, EC 1.1.1.85). Catalysed by 3-isopropylmalate dehydrogenase: ABE65_015140.

## Further reactions
* L-Threonine => 2-Oxobutanoate. L-Threonine <=> 2-Oxobutanoate + Ammonia (R00996, EC 4.3.1.19). Catalysed by threonine dehydratase: ABE65_015125.
* 3-Methyl-2-oxobutanoic acid => L-Valine. L-Valine + H2O + NAD+ <=> 3-Methyl-2-oxobutanoic acid + Ammonia + NADH + H+ (R01434, EC 1.4.1.9). Catalysed by leucine dehydrogenase: ABE65_013725.
* (S)-3-Methyl-2-oxopentanoic acid => L-Isoleucine. L-Isoleucine + NAD+ + H2O <=> (S)-3-Methyl-2-oxopentanoic acid + Ammonia + NADH + H+ (R02196, EC 1.4.1.9). Catalysed by leucine dehydrogenase: ABE65_013725.
* L-Leucine <=> 4-Methyl-2-oxopentanoate. L-Leucine + H2O + NAD+ <=> 4-Methyl-2-oxopentanoate + Ammonia + NADH + H+ (R01088, EC 1.4.1.9). Catalysed by leucine dehydrogenase: ABE65_013725.
* L-Leucine <=> 4-Methyl-2-oxopentanoate. L-Leucine + 2-Oxoglutarate <=> 4-Methyl-2-oxopentanoate + L-Glutamate (R01090, EC 2.6.1.42). Catalysed by branched-chain amino acid aminotransferase: ABE65_015170.

## Modules complete in this genome
* Valine/isoleucine biosynthesis, pyruvate => valine / 2-oxobutanoate => isoleucine (M00019)
* Isoleucine biosynthesis, threonine => 2-oxobutanoate => isoleucine (M00570)
* Leucine biosynthesis, 2-oxoisovalerate => 2-oxoisocaproate (M00432)
